L-lysine degradation via saccharopine pathway in Trichoderma virens Gv29-8

Class: Amino-acid degradation. Proteins placed by automatic annotation (unreviewed entries).

Other members. Genes: TRIVIDRAFT_181802 (G9N1S7)
